A KEGG organism pathway
Organism: Aeromonas veronii B565 (Prokaryotes > Bacteria > other Gammaproteobacteria > Aeromonas)
Projected from a reference pathway through KEGG orthologs, so not all of it need apply to this organism.

Reaction sequence 1 (genes listed for only part of it)
Step 1: Pyruvate => (R)-2-Methylmalate. Reaction R07399. No gene is listed for this step.
Step 2: (R)-2-Methylmalate <=> 2-Methylmaleate. (R)-2-Methylmalate <=> 2-Methylmaleate + H2O (R03896, EC 4.2.1.35). Catalysed by 3-isopropylmalate/(R)-2-methylmalate dehydratase large subunit: B565_3377; 3-isopropylmalate/(R)-2-methylmalate dehydratase small subunit: B565_3378.
Step 3: 2-Methylmaleate <=> D-erythro-3-Methylmalate. 2-Methylmaleate + H2O <=> D-erythro-3-Methylmalate (R03898, EC 4.2.1.35). Catalysed by 3-isopropylmalate/(R)-2-methylmalate dehydratase large subunit: B565_3377; 3-isopropylmalate/(R)-2-methylmalate dehydratase small subunit: B565_3378.
Step 4: D-erythro-3-Methylmalate <=> 2-Oxobutanoate. 2-Oxobutanoate + CO2 + NADH + H+ <=> D-erythro-3-Methylmalate + NAD+ (R00994, EC 1.1.1.85). Catalysed by 3-isopropylmalate dehydrogenase: B565_3376.

Further reactions
* Pyruvate => (S)-2-Acetolactate. (S)-2-Acetolactate + CO2 <=> 2 Pyruvate (R00226, EC 2.2.1.6). Catalysed by acetolactate synthase I/II/III large subunit: B565_3014, B565_3370, B565_3841; acetolactate synthase I/III small subunit: B565_3369; acetolactate synthase II small subunit: B565_3840.
* (S)-2-Acetolactate => (R)-Acetoin. (S)-2-Acetolactate <=> (R)-Acetoin + CO2 (R02948, EC 4.1.1.5). Catalysed by acetolactate decarboxylase: B565_3015.
* Itaconate <=> Itaconyl-CoA. ATP + Itaconate + CoA <=> ADP + Orthophosphate + Itaconyl-CoA (R02404, EC 6.2.1.5). Catalysed by succinyl-CoA synthetase alpha subunit: B565_1678; succinyl-CoA synthetase beta subunit: B565_1677.

This pathway is C5-Branched dibasic acid metabolism - Aeromonas veronii B565.
KEGG pathway avr00660
Class: Metabolism > Carbohydrate metabolism
